Transport, Outer Membrane in Desulfurella amilsii TR1
Subsystem of EMBL GEMs Desulfurella amilsii TR1, a genome-scale metabolic model of Desulfurella amilsii TR1. It holds 7 reactions and 1 gene.
The model file names no subsystems; reactions are grouped by the subsystem or pathway that their identifiers have in BiGG, VMH, KEGG or MetaCyc, so a group may be only a fragment of its pathway.

- 4-Hydroxybenzaldehyde [extracellular space] <=> 4-Hydroxybenzaldehyde [periplasm]. 4-hydroxybenzaldehyde transport via diffusion (extracellular to periplasm), no gene assigned.
- Benzaldehyde [periplasm] <=> Benzaldehyde [extracellular space]. Benzaldehyde transport via diffusion (Extra-organism to periplasm), no gene assigned.
- Fe-enterobactin [extracellular space] + H+ [periplasm] => H+ [cytosol] + Fe-enterobactin [periplasm]. Fe-enterobactin transport via ton system (extracellular), no gene assigned.
- 4-Hydroxyphenylacetate [extracellular space] <=> 4-Hydroxyphenylacetate [periplasm]. 4-hydroxyphenylacetate transport via diffusion (extracellular to periplasm), no gene assigned.
- KDO(2)-lipid IV(A) [periplasm] => KDO(2)-lipid IV(A) [extracellular space]. KDO(2)-lipid IV A transport via vector (periplasm to extracellular), no gene assigned.
- Protoheme [periplasm] => Protoheme [extracellular space]. Protoheme transport irreversible out via diffusion (periplasm to extracellular), no gene assigned.
- Toluene [extracellular space] <=> Toluene [periplasm]. Toluene  outer membrane porin transport, encoded by WP_086034319.1.